# Protein biosynthesis > ribosome biogenesis > rRNA biosynthesis > post-transcriptional rRNA modification > methylation > C/D small nucleolar ribonucleoprotein (snoRNP) rRNA methylation complex > auxiliary assembly component NUFIP

Organism: Hordeum vulgare
Source: MapMan bin assignment (PLAZA 5.0)

Genes assigned to this bin (1):
- Horvu_MOREX_3H01G485900

Identifier: 17.1.1.2.1.5.5
Parent bin: Protein biosynthesis > ribosome biogenesis > rRNA biosynthesis > post-transcriptional rRNA modification > methylation > C/D small nucleolar ribonucleoprotein (snoRNP) rRNA methylation complex
